A KEGG organism pathway
Organism: Candidatus Mycoplasma haematominutum (Prokaryotes > Bacteria > Mycoplasmatota > Mycoplasma)
Genes are placed on KEGG's reference pathway by orthology. The organism may not use every step.

[Reaction sequence 1 (genes listed for only part of it)]
(1) D-Ribulose 5-phosphate + Formaldehyde => D-arabino-Hex-3-ulose 6-phosphate. Reaction R05338. No gene is listed for this step.
(2) D-arabino-Hex-3-ulose 6-phosphate => D-Fructose 6-phosphate. Reaction R05339. No gene is listed for this step.
(3) D-Fructose 6-phosphate => D-Fructose 1,6-bisphosphate. ATP + D-Fructose 6-phosphate <=> ADP + D-Fructose 1,6-bisphosphate (R00756, EC 2.7.1.11). Catalysed by 6-phosphofructokinase 1: pfkA (MHM_03920).
(4) D-Fructose 1,6-bisphosphate <=> D-Glyceraldehyde 3-phosphate. D-Fructose 1,6-bisphosphate <=> Glycerone phosphate + D-Glyceraldehyde 3-phosphate (R01068, EC 4.1.2.13). Catalysed by fructose-bisphosphate aldolase, class II: fba (MHM_02450).

[Further reactions]
2-Phospho-D-glycerate <=> Phosphoenolpyruvate. 2-Phospho-D-glycerate <=> Phosphoenolpyruvate + H2O (R00658, EC 4.2.1.11). Catalysed by enolase 1/2/3: eno (MHM_03930).
2-Phospho-D-glycerate <=> 3-Phospho-D-glycerate (R01518, EC 5.4.2.12). Catalysed by 2,3-bisphosphoglycerate-independent phosphoglycerate mutase: gpmI (MHM_00390).

This pathway is Methane metabolism - Candidatus Mycoplasma haematominutum.
KEGG pathway mhb00680
Class: Metabolism > Energy metabolism
